One subsystem of AGORA2 Lachnospiraceae nov ERR2221148, a genome-scale metabolic model of Lachnospiraceae nov ERR2221148, version 2.01: 10 reactions and 11 genes.
Reactions are grouped by the subsystem they have in other AGORA2 strains.

- N,N-diacetylchitobiose + H2O ⇌ 2 N-acetyl-D-glucosamine in the cytoplasm. Hexosaminidase (EC 3.2.1.52), encoded by ERR2221148.contigs.RAST.CDS.1467.
- CDPglucose → CDP-4-dehydro-6-deoxy-D-glucose + H2O in the cytoplasm. CDPglucose 4,6-hydro-lyase (EC 4.2.1.45), encoded by ERR2221148.contigs.RAST.CDS.1074.
- D-Fructose 6-phosphate + L-glutamine → D-Glucosamine 6-phosphate + L-glutamate in the cytoplasm. Glutamine-Fructose-6-Phosphate Transaminase (EC 2.6.1.16), encoded by ERR2221148.contigs.RAST.CDS.1605.
- N-Acetyl-D-glucosamine 1-phosphate + H+ + UTP → Diphosphate + UDP-N-acetyl-alpha-D-glucosamine(2-) in the cytoplasm. UDP-N-Acetylglucosamine Diphosphorylase (EC 2.7.7.23), encoded by ERR2221148.contigs.RAST.CDS.2506 and ERR2221148.contigs.RAST.CDS.2506.
- UDP-N-acetyl-alpha-D-glucosamine(2-) ⇌ UDP-N-acetyl-D-mannosamine in the cytoplasm. UDP-N-acetylglucosamine 2-epimerase (EC 5.1.3.14), encoded by ERR2221148.contigs.RAST.CDS.2344.
- UDP-N-acetyl-D-mannosamine + Undecaprenyl diphospho N-acetyl-glucosamine ⇌ N-Acetyl-beta-D-mannosaminyl-1,4-N-acetyl-D- glucosaminyldiphosphoundecaprenol + H+ + UDP in the cytoplasm. beta-1,4-N-acetylmannosaminyltransferase (EC 2.4.1.187), encoded by ERR2221148.contigs.RAST.CDS.703.
- H2O + UDP-N-acetyl-alpha-D-glucosamine(2-) ⇌ N-acetyl-D-mannosamine + H+ + UDP in the cytoplasm. UDP-N-acetyl-D-glucosamine 2-epimerase (Hydrolysis) (EC 3.2.1.183, 5.1.3.14, 5.1.3.7), encoded by ERR2221148.contigs.RAST.CDS.2344.
- UDP-N-acetyl-alpha-D-glucosamine(2-) ⇌ UDP-N-acetyl-D-galactosamine(2-) in the cytoplasm. UDP-N-Acetylglucosamine 4-Epimerase (EC 5.1.3.7), encoded by ERR2221148.contigs.RAST.CDS.925.
- Phosphoenolpyruvate + UDP-N-acetyl-alpha-D-glucosamine(2-) ⇌ phosphate + UDP-N-acetyl-3-O-(1-carboxyvinyl)-D-glucosamine in the cytoplasm. UDP-N-acetylglucosamine 1-carboxyvinyltransferase (EC 2.5.1.7), encoded by ERR2221148.contigs.RAST.CDS.2515 or ERR2221148.contigs.RAST.CDS.292 or ERR2221148.contigs.RAST.CDS.124.
- UDP-D-galactose(2-) → UDP-D-galacto-1,4-furanose in the cytoplasm. UDPgalactopyranose mutase (EC 5.4.99.9), encoded by ERR2221148.contigs.RAST.CDS.2195.

Subsystem: Aminosugar metabolism